Fatty acid beta-oxidation in Devosia chinhatensis

Class: Lipid metabolism. Proteins placed by automatic annotation (unreviewed entries).

Member: long-chain-acyl-CoA dehydrogenase (EC 1.3.8.8); medium-chain acyl-CoA dehydrogenase (EC 1.3.8.7). Genes: fadE (VE26_12230, A0A0F5FI54)
  a long-chain 2,3-saturated fatty acyl-CoA + oxidized [electron-transfer flavoprotein] + H(+) = a long-chain (2E)-enoyl-CoA + reduced [electron-transfer flavoprotein] [RHEA:17721]
  a medium-chain 2,3-saturated fatty acyl-CoA + oxidized [electron-transfer flavoprotein] + H(+) = a medium-chain (2E)-enoyl-CoA + reduced [electron-transfer flavoprotein] [RHEA:14477]
Member: 3-hydroxyacyl-CoA dehydrogenase (EC 1.1.1.35). Genes: VE26_12225 (A0A0F5FFY9)
  a (3S)-3-hydroxyacyl-CoA + NAD(+) = a 3-oxoacyl-CoA + NADH + H(+) [RHEA:22432]
